Fatty Acid Metabolism in Mycobacterium wolinskyi ATCC 700010
Subsystem of EMBL GEMs Mycobacterium wolinskyi ATCC 700010, a genome-scale metabolic model of Mycobacterium wolinskyi ATCC 700010. It holds 12 reactions and 8 genes.
The model file names no subsystems; reactions are grouped by the subsystem or pathway that their identifiers have in BiGG, VMH, KEGG or MetaCyc, so a group may be only a fragment of its pathway.

1. Palmitoyl CoA desaturase  n C160CoA   n C161CoA, EC 1.14.19.1
   H+ + Nicotinamide adenine dinucleotide phosphate - reduced + O2 + Palmitoyl-CoA (n-C16:0CoA) => 2 H2O + Hexadecenoyl-CoA (n-C16:1CoA) + Nicotinamide adenine dinucleotide phosphate  (cytosol)
   Genes: WP_085147170.1

2. Stearoyl CoA desaturase  n C180CoA   n C181CoA, EC 1.14.19.1
   H+ + Nicotinamide adenine dinucleotide phosphate - reduced + O2 + Stearoyl-CoA (n-C18:0CoA) => 2 H2O + Nicotinamide adenine dinucleotide phosphate + Octadecenoyl-CoA (n-C18:1CoA)  (cytosol)
   Genes: WP_067846471.1 or WP_085143991.1

3. Fatty acid oxidation (tetradecanoate)
   ATP + 7 Coenzyme A + 6 Flavin adenine dinucleotide oxidized + 6 H2O + 6 Nicotinamide adenine dinucleotide + Tetradecanoate (n-C14:0) => 7 Acetyl-CoA + AMP + 6 Flavin adenine dinucleotide reduced + 6 H+ + 6 Nicotinamide adenine dinucleotide - reduced + Diphosphate  (cytosol)
   Genes: WP_067846341.1 and WP_067858240.1 and WP_085141742.1 and WP_085147638.1

4. FAO10
   ATP + 9 Coenzyme A + 7 Flavin adenine dinucleotide oxidized + 8 H2O + 8 Nicotinamide adenine dinucleotide + Octadecenoate (n-C18:1) => 9 Acetyl-CoA + AMP + 7 Flavin adenine dinucleotide reduced + 8 H+ + 8 Nicotinamide adenine dinucleotide - reduced + Diphosphate  (cytosol)
   Genes: WP_067846341.1 and WP_067858240.1 and WP_085141742.1 and WP_085147638.1

5. FAO11
   ATP + 8 Coenzyme A + 6 Flavin adenine dinucleotide oxidized + 7 H2O + Hexadecenoate (n-C16:1) + 7 Nicotinamide adenine dinucleotide => 8 Acetyl-CoA + AMP + 6 Flavin adenine dinucleotide reduced + 7 H+ + 7 Nicotinamide adenine dinucleotide - reduced + Diphosphate  (cytosol)
   Genes: WP_067846341.1 and WP_067858240.1 and WP_085141742.1 and WP_085147638.1

6. Malonyl-CoA Decarboxylase cytoplasmic, EC 4.1.1.9
   H+ + Malonyl-CoA => Acetyl-CoA + CO2  (cytosol)
   Genes: WP_085145004.1

7. PLCD
   H2O + Phosphatidyl 1D myo inositol => 1,2-Diacyl-sn-glycerol (dihexadecanoyl, n-C16:0) + H+ + 1D-myo-Inositol 1-phosphate  (cytosol)

8. PLIPA1E160, EC 3.1.1.32
   H2O + Phosphatidylethanolamine (dihexadecanoyl, n-C16:0) => 2-Acyl-sn-glycero-3-phosphoethanolamine (n-C16:0) + H+ + Hexadecanoate (n-C16:0)  (cytosol)

9. Fatty acid oxidation (n-C16:0)
   ATP + 8 Coenzyme A + 7 Flavin adenine dinucleotide oxidized + 7 H2O + Hexadecanoate (n-C16:0) + 7 Nicotinamide adenine dinucleotide => 8 Acetyl-CoA + AMP + 7 Flavin adenine dinucleotide reduced + 7 H+ + 7 Nicotinamide adenine dinucleotide - reduced + Diphosphate  (cytosol)
   Genes: WP_067846341.1 and WP_067858240.1 and WP_085141742.1 and WP_085147638.1

10. PLIPA1E180, EC 3.1.1.32
   H2O + Phosphatidylethanolamine (dioctadecanoyl, n-C18:0) => 2-Acyl-sn-glycero-3-phosphoethanolamine (n-C18:0) + H+ + Octadecanoate (n-C18:0)  (cytosol)

11. Fatty acid oxidation (octadecanoate)
   ATP + 9 Coenzyme A + 8 Flavin adenine dinucleotide oxidized + 8 H2O + 8 Nicotinamide adenine dinucleotide + Octadecanoate (n-C18:0) => 9 Acetyl-CoA + AMP + 8 Flavin adenine dinucleotide reduced + 8 H+ + 8 Nicotinamide adenine dinucleotide - reduced + Diphosphate  (cytosol)
   Genes: WP_067846341.1 and WP_067858240.1 and WP_085141742.1 and WP_085147638.1

12. FAS200
   3 H+ + Malonyl-CoA + 2 Nicotinamide adenine dinucleotide phosphate - reduced + Octadecanoate (n-C18:0) => CO2 + Coenzyme A + H2O + 2 Nicotinamide adenine dinucleotide phosphate + Arachidic acid  (cytosol)

Genes: WP_085147170.1, WP_067846471.1, WP_085143991.1, WP_067846341.1, WP_067858240.1, WP_085141742.1, WP_085147638.1, WP_085145004.1